Spermidine biosynthesis in Cuspidothrix issatschenkoi CHARLIE-1

Class: Amine and polyamine biosynthesis. Proteins placed by automatic annotation (unreviewed entries).

Sub-pathway: spermidine from putrescine
Step 1 of 1: spermidine synthase (EC 2.5.1.16). Genes: speE (CUN59_01890, A0A2S6CYW2)
  S-adenosyl 3-(methylsulfanyl)propylamine + putrescine = S-methyl-5'-thioadenosine + spermidine + H(+) [RHEA:12721]
